AGORA2 Campylobacter lari RM2100: Ubiquinone and other terpenoid-quinone biosynthesis
Organism: Campylobacter lari RM2100
11 reactions and 9 genes.

1. S-adenosylmethione:2-demthylmenaquinone methyltransferase (menaquinone 8)
   2-Demethylmenaquinone 8 + S-Adenosyl-L-methionine <-> S-Adenosyl-L-homocysteine + proton + Menaquinone 8  (cytosol)
   Genes: 306263.5.1338.peg

2. Chorismate dehydratase
   chorismate -> 3-[(1-Carboxyvinyl)oxy]benzoate + Water  (cytosol)
   Genes: 306263.5.1275.peg

3. Aminodeoxyfutalosine synthase
   3-[(1-Carboxyvinyl)oxy]benzoate + S-Adenosyl-L-methionine + Water -> 6-Amino-6-deoxyfutalosine + Bicarbonate + L-methionine  (cytosol)
   Genes: 306263.5.429.peg

4. Aminodeoxyfutalosine deaminase
   6-Amino-6-deoxyfutalosine + Water -> Futalosinate + Ammonium  (cytosol)
   Genes: 306263.5.204.peg

5. Futalosine hydrolase
   Futalosinate + Water -> Dehypoxanthine futalosinate + Hypoxanthine  (cytosol)
   Genes: 306263.5.204.peg

6. Dehypoxanthine futalosine:S-adenosyl-L-methionine oxidoreductase (cyclizing)
   S-Adenosyl-L-methionine + Dehypoxanthine futalosinate -> Cyclic dehypoxanthine futalosine + 5-Deoxyadenosine + proton + L-methionine  (cytosol)
   Genes: 306263.5.667.peg

7. 1,4-dihydroxy-6-naphthoate synthase (predicted reaction)
   Cyclic dehypoxanthine futalosine -> 1,4-dihydroxy-6-naphthoate + D-Glyceraldehyde  (cytosol)
   Genes: 306263.5.153.peg

8. 1,4-dihydroxy-6-naphthoate octaprenyltransferase (predicted reaction)
   1,4-dihydroxy-6-naphthoate + proton + all-trans-Octaprenyl diphosphate -> 2-Demethylmenaquinol 8 + Carbon dioxide + Diphosphate  (cytosol)
   Genes: 306263.5.745.peg or 306263.5.1415.peg

9. S-adenosylmethione:2-demthylmenaquinole methyltransferase (menaquinone 8), EC 2.1.1.163
   2-Demethylmenaquinol 8 + S-Adenosyl-L-methionine -> S-Adenosyl-L-homocysteine + proton + Menaquinol 8  (cytosol)
   Genes: 306263.1.peg.1191

10. Aminodeoxyfutalosine nucleosidase
   6-Amino-6-deoxyfutalosine + Water -> Adenine + Dehypoxanthine futalosinate + proton  (cytosol)
   Genes: 306263.5.204.peg

11. 2-Octaprenyl-6-methoxy-benzoquinol methylase, EC 2.1.1.201
   2-Octaprenyl-6-methoxy-1,4-benzoquinol + S-Adenosyl-L-methionine -> 2-Octaprenyl-3-methyl-6-methoxy- 1,4-benzoquinol + S-Adenosyl-L-homocysteine + proton  (cytosol)
   Genes: 306263.1.peg.1191